Transport, Outer Membrane in Hyunsoonleella jejuensis DSM 21035
Subsystem of EMBL GEMs Hyunsoonleella jejuensis DSM 21035, a genome-scale metabolic model of Hyunsoonleella jejuensis DSM 21035. It holds 17 reactions and 4 genes.
The model file names no subsystems; reactions are grouped by the subsystem or pathway that their identifiers have in BiGG, VMH, KEGG or MetaCyc, so a group may be only a fragment of its pathway.

1. 2-oxobutanoate transport via diffusion (extracellular to periplasm) (2OBUTtex)
   2-Oxobutanoate [extracellular space] ⇌ 2-Oxobutanoate [periplasm]
   Genes: WP_092575080.1 or WP_092575370.1

2. 3-methylbutanoic acid transport via diffusion (extracellular to periplasm) (3MBtex)
   3-Methylbutanoic acid [extracellular space] ⇌ 3-Methylbutanoic acid [periplasm]
   Genes: WP_092575080.1 or WP_092575370.1

3. 3OXOADPt LPAREN ex RPAREN (3OXOADPt_ex)
   3-Oxoadipate [extracellular space] ⇌ 3-Oxoadipate [periplasm]

4. 4-Hydroxybenzoate transport (extracellular) (4HBZtex)
   4-Hydroxybenzoate [extracellular space] ⇌ 4-Hydroxybenzoate [periplasm]
   Genes: WP_092575080.1 or WP_092575370.1

5. Arsenate transporter (extracellular to periplasm) (ASO4tex)
   Arsenate [extracellular space] ⇌ Arsenate [periplasm]
   Genes: WP_092575080.1 or WP_092575370.1

6. Butanol transport via diffusion (extracellular to periplasm) (BTOHtex)
   Butanol [extracellular space] ⇌ Butanol [periplasm]
   Genes: WP_092575080.1 or WP_092575370.1

7. Catechol transport via diffusion  extracellular to periplasm (CATECHOLtex)
   Catechol [extracellular space] ⇌ Catechol [periplasm]

8. CHOLS LPAREN ex RPAREN (CHOLS_ex)
   Choline sulfate [extracellular space] ⇌ Choline sulfate [periplasm]
   Genes: WP_092576068.1

9. Guanine transport via diffusion (extracellular to periplasm) (GUAtex)
   Guanine [extracellular space] ⇌ Guanine [periplasm]
   Genes: WP_092575080.1 or WP_092575370.1

10. Bicarbonate transport via diffusion (extracellular to periplasm) (HCO3tex)
   Bicarbonate [extracellular space] ⇌ Bicarbonate [periplasm]

11. 4-hydroxyphenylacetate transport via diffusion (extracellular to periplasm) (HPAtex)
   4-Hydroxyphenylacetate [extracellular space] ⇌ 4-Hydroxyphenylacetate [periplasm]
   Genes: WP_092573913.1

12. Isobutyrate transport via diffusion (extracellular to periplasm) (IBTtex)
   Isobutyrate [extracellular space] ⇌ Isobutyrate [periplasm]
   Genes: WP_092575080.1 or WP_092575370.1

13. KDO(2)-lipid IV A transport via vector (periplasm to extracellular) (K2L4Atex)
   KDO(2)-lipid IV(A) [periplasm] → KDO(2)-lipid IV(A) [extracellular space]

14. Oxalate:Formate antiporter (extracellular to periplasm) (OXFOtex)
   Oxalate [extracellular space] ⇌ Oxalate [periplasm]
   Genes: WP_092575080.1 or WP_092575370.1

15. Protoheme transport irreversible out via diffusion (periplasm to extracellular) (PHEMEtiex)
   Protoheme [periplasm] → Protoheme [extracellular space]

16. Salmochelin S4 Fe III transport via ton system extracellular (SALCHS4FEtonex)
   H+ [periplasm] + Salmochelin-S4-Fe-III [extracellular space] → H+ [cytosol] + Salmochelin-S4-Fe-III [periplasm]

17. Toluene  outer membrane porin transport (TOLtex)
   Toluene [extracellular space] ⇌ Toluene [periplasm]
   Genes: WP_092575080.1 or WP_092575370.1